UDP-alpha-D-glucuronate biosynthesis in Phyllobacterium myrsinacearum

Class: Nucleotide-sugar biosynthesis. Proteins placed by automatic annotation (unreviewed entries).

Sub-pathway: UDP-alpha-D-glucuronate from UDP-alpha-D-glucose
Step 1 of 1: UDP-glucose 6-dehydrogenase (EC 1.1.1.22). Genes: C5750_01845 (A0A2S9JX74), FHW16_002470 (A0A839EKB3)
  UDP-alpha-D-glucose + 2 NAD(+) + H2O = UDP-alpha-D-glucuronate + 2 NADH + 3 H(+) [RHEA:23596]
